Valine Biosynthesis (SMP0395286, PW405685)

Organism: [Clostridium] innocuum 2959
Category: Metabolite Pathway / Metabolic
Propagated by homology from SMP0000832

Description
The pathway of valine biosynthesis starts with pyruvic acid interacting with a hydrogen ion through a acetolactate synthase / acetohydroxybutanoate synthase or a acetohydroxybutanoate synthase / acetolactate synthase resulting in the release of carbon dioxide and (S)-2-acetolactate. The latter compound then interacts with a hydrogen ion through an NADPH driven acetohydroxy acid isomeroreductase resulting in the release of a NADP and an (R) 2,3-dihydroxy-3-methylvalerate. The latter compound is then dehydrated by a dihydroxy acid dehydratase resulting in the release of water and isovaleric acid. Isovaleric acid interacts with an L-glutamic acid through a Valine Transaminase resulting in a oxoglutaric acid and an L-valine. L-valine is then transported into the periplasmic space through a L-valine efflux transporter.

Proteins
Aminotransferase; Ketol-acid reductoisomerase (NADP(+)); Dihydroxy-acid dehydratase; Pyruvate dehydrogenase

Genes in the diagram
HMPREF1094_03993, HMPREF1094_02327, HMPREF1094_00691, HMPREF1094_03050, HMPREF1094_00106, ilvC, ilvD

Compounds and other labels in the diagram
(R)-2,3-Dihydroxy-isovalerate; (S)-2-Acetolactate; Arsenic; Carbon dioxide; D-Alanine; Hydrogen Ion; Isovaleric acid; L-Glutamic acid; L-Valine; NADP; NADPH; Oxoglutaric acid; Protein; Pyruvic acid; Water

Reactions among these elements
1. 2 Pyruvic acid => (S)-2-Acetolactate + Carbon dioxide; enzyme: acetolactate synthase